# ABC transporters - Bergeyella porcorum
KEGG pathway bpor02010
Organism: Bergeyella porcorum (Prokaryotes > Bacteria > Bacteroidota > Bergeyella)
Projected from a reference pathway through KEGG orthologs, so not all of it need apply to this organism.
Class: Environmental Information Processing > Membrane transport

Interactions and regulation (reference wiring, genes placed by orthology)
Key: -> activation, -| inhibition, => induced expression, =| repressed expression, --- binding, -+- dissociation, ..> indirect effect, -/- lost interaction, ... state change.
Lipoprotein is linked to the complex of lolD + lolC_E (relation type not given)
Lipopolysaccharide is linked to the complex of lptB + lptG + lptF (relation type not given)
Phospholipid is linked to the complex of BPO_1611 [mlaF] + BPO_1612 [mlaE] + BPO_1575 [mlaD] (relation type not given)

Genes
BPO_1575: mammalian cell entry protein [K02067]
BPO_1612: ABC transporter permease [K02066]
BPO_1611: ABC transporter ATP-binding protein [K02065]
lolC_E (BPO_2171): lipoprotein-releasing system permease protein [K09808]
lolC_E (BPO_0095): lipoprotein-releasing system permease protein [K09808]
lolD (BPO_2371): lipoprotein ABC transporter ATP-binding protein [K09810; EC 7.6.2.-]
lptF (BPO_0306): permease [K07091]
lptG (BPO_1279): lipopolysaccharide export system permease protein [K11720]
lptB (BPO_2402): lipopolysaccharide export system ATP-binding protein [K06861; EC 7.5.2.5]
ftsX (BPO_2368): cell division protein FtsX [K09811]
ftsE (BPO_0962): phosphonate ABC transporter ATP-binding protein [K09812]
BPO_1981: ABC transporter [K18889]
BPO_0673: antibiotic ABC transporter ATP-binding protein [K18890]
